L-lysine degradation via saccharopine pathway in Staphylococcus carnosus subsp. carnosus TM300

Class: Amino-acid degradation. Proteins placed by automatic annotation (unreviewed entries).

Sub-pathway: glutaryl-CoA from L-lysine
Step 6 of 6: dihydrolipoyllysine-residue succinyltransferase (EC 2.3.1.61). Genes: odhB (Sca_1057, B9DNZ2)
  N(6)-[(R)-dihydrolipoyl]-L-lysyl-[protein] + succinyl-CoA = N(6)-[(R)-S(8)-succinyldihydrolipoyl]-L-lysyl-[protein] + CoA [RHEA:15213]
